One subsystem of 1433516.3 (emmamglass/ProbioticsAndWomensHealth), a genome-scale metabolic model of Streptococcus chosunensis: 13 reactions and 17 genes.
The model file names no subsystems; reactions are grouped by the subsystem or pathway that their identifiers have in BiGG, VMH, KEGG or MetaCyc, so a group may be only a fragment of its pathway.
Gene identifiers with a prefix, such as pin:Ping_1884, appear to be sequence matches in KEGG and can belong to other species.

reaction | equation | compartment | EC | gene rule | PMID
NAD diphosphatase | H2O + NAD => Nicotinamide ribonucleotide + AMP + 2 H+ | cytosol | 3.6.1.22, 3.6.1.9 | pin:Ping_1884 or pit:PIN17_A1180 or csto:CGC58_10520 | -
Atp:Nicotinamide-Nucleotide Adenylyltransferase, Nucleus | ATP + Nicotinamide ribonucleotide <=> NAD + PPi | cytosol | 2.7.7.1, 2.7.7.18 | mul:MUL_3692 or smf:Smon_0517 or sgw:D7D53_09325 or obj:EIO64_03080 or smb:smi_1637 | -
Nicotinamide-D-ribonucleotide amidohydrolase | H2O + Nicotinamide ribonucleotide <=> NH3 + Nicotinate ribonucleotide | cytosol | 3.5.1.42 | smb:smi_1840 | -
Deamino-NAD+ nucleotidohydrolase | Deamido-NAD + H2O <=> AMP + Nicotinate ribonucleotide + 2 H+ | cytosol | 3.6.1.22, 3.6.1.9 | pin:Ping_1884 or pit:PIN17_A1180 or csto:CGC58_10520 | -
Atp:Nicotinamide-Nucleotide Adenylyltransferase, Nucleus | ATP + Nicotinate ribonucleotide => PPi + Deamido-NAD | cytosol | 2.7.7.1, 2.7.7.18 | mul:MUL_3692 or smf:Smon_0517 or sgw:D7D53_09325 or obj:EIO64_03080 or smb:smi_1637 | -
Nad(+) Synthetase | ATP + NH3 + Deamido-NAD => NAD + PPi + AMP + 2 H+ | cytosol | 6.3.1.5, 6.3.5.1 | snm:SP70585_1458 | -
Nicotinate Phosphoribosyltransferase | PPi + Nicotinate ribonucleotide <=> PRPP + Niacin | cytosol | 2.4.2.11 | sgw:D7D53_05635 or aaxa:NCTC10138_01451 | -
Nicotinate D-ribonucleoside:orthophosphate ribosyltransferase | Nicotinate D-ribonucleoside + Phosphate <=> Niacin + H+ + Ribose 1-phosphate | cytosol | 2.4.2.1 | sor:SOR_1184 or sgw:D7D53_03290 | -
Nicotinamidase | H2O + Nicotinamide <=> NH3 + Niacin | cytosol | 3.5.1.19, 3.5.1.4 | tep:TepRe1_1603 | -
N-Ribosylnicotinamide:orthophosphate ribosyltransferase | N-Ribosylnicotinamide + Phosphate <=> Nicotinamide + H+ + Ribose 1-phosphate | cytosol | 2.4.2.1 | sor:SOR_1184 or sgw:D7D53_03290 | -
ATP:N-ribosylnicotinamide 5'-phosphotransferase | ATP + N-Ribosylnicotinamide <=> ADP + H+ + Nicotinamide ribonucleotide | cytosol | 2.7.1.22 | smf:Smon_0517 or sgw:D7D53_09325 | -
Rxnbwi-19.X | ATP + NAD <=> NADP + ADP + H+ | cytosol | 2.7.1.23 | sgw:D7D53_03860 | -
Quinolinate Synthase | Iminoaspartate + Glycerone-phosphate => Quinolinate + 2 H2O + Phosphate + H+ | cytosol | 2.5.1.72 | saga:M5M_19155 | -

Subsystem: Nicotinate and nicotinamide metabolism